AGORA2 Paenisporosarcina sp TG 14: Nucleotide interconversion
Organism: Paenisporosarcina sp TG 14
49 reactions and 24 genes.
Reactions are grouped by the subsystem they have in other AGORA2 strains.

reaction | equation | compartment | EC | gene rule | PMID
Adenylate Kinase | AMP + ATP ⇌ 2 ADP | cytoplasm | 2.7.4.3 | C406_RS0115140 | -
Adenylate Cyclase | ATP → 3,5-cyclic AMP(1-) + Diphosphate | cytoplasm | 4.6.1.1 | C406_RS0115640 or C406_RS0115640 | -
ADPribose Diphosphatase | ADPribose + Water → AMP + 2 proton + alpha-D-Ribose 5-phosphate | cytoplasm | 3.6.1.13 | C406_RS0109635 | -
Adenylosuccinate Synthase | L-aspartate + GTP + IMP → N6-(1,2-Dicarboxyethyl)-AMP + GDP + 2 proton + hydrogenphosphate | cytoplasm | 6.3.4.4 | C406_RS0101320 | -
3, 5-Bisphosphate Nucleotidase | Water + adenosine 3,5-bismonophosphate(4-) → AMP + hydrogenphosphate | cytoplasm | 3.1.3.7, 3.1.3.97 | - | -
ATPcytidine 5-Phosphotransferase | ATP + Cytidine → ADP + CMP + proton | cytoplasm | 2.7.1.213, 2.7.1.48 | C406_RS0108480 | -
cytidine kinase (GTP) | Cytidine + GTP → CMP + GDP + proton | cytoplasm | 2.7.1.213, 2.7.1.48 | C406_RS0108480 | -
Cytidylate Kinase (CMP) | ATP + CMP ⇌ ADP + CDP | cytoplasm | 2.7.4.14, 2.7.4.25 | C406_RS0109445 | -
Nucleoside-Diphosphate Kinase (ATP:CDP) | ATP + CDP ⇌ ADP + CTP | cytoplasm | 2.7.4.6 | C406_RS0116890 | -
Ribonucleoside-Diphosphate Reductase (CDP) | CDP + Reduced thioredoxin → dCDP + Water + Oxidized thioredoxin | cytoplasm | 1.17.4.1 | C406_RS0104575 or C406_RS0104570 | -
Cytidylate Kinase (dCMP) | ATP + dCMP ⇌ ADP + dCDP | cytoplasm | 2.7.4.13, 2.7.4.14, 2.7.4.25 | C406_RS0109445 | -
Nucleoside-Diphosphate Kinase (ATP:dCDP) | ATP + dCDP ⇌ ADP + dCTP | cytoplasm | 2.7.4.6 | C406_RS0116890 | -
Deoxyuridine Kinase (ATP:Deoxyuridine) | ATP + Deoxyuridine → ADP + dUMP + proton | cytoplasm | 2.7.1.145, 2.7.1.21 | C406_RS0118410 | -
Thymidylate Synthase | dUMP + 5,10-Methylenetetrahydrofolate → 7,8-Dihydrofolate + dTMP | cytoplasm | 2.1.1.45 | C406_RS0100645 | -
DTMP Kinase | ATP + dTMP → ADP + dTDP | cytoplasm | 2.7.4.12, 2.7.4.13, 2.7.4.9 | C406_RS0108795 | -
Nucleoside-Diphosphate Kinase (ATP:dTDP) | ATP + dTDP ⇌ ADP + dTTP | cytoplasm | 2.7.4.6 | C406_RS0116890 | -
Deoxyuridine Phosphorylase | Deoxyuridine + hydrogenphosphate ⇌ 2-Deoxy-D-ribose 1-phosphate + uracil | cytoplasm | 2.4.2.1, 2.4.2.2, 2.4.2.3, 2.4.2.4 | C406_RS0100680 or C406_RS0109610 | -
IMP Dehydrogenase | Water + IMP + Nicotinamide adenine dinucleotide → proton + Nicotinamide adenine dinucleotide - reduced + Xanthosine 5-phosphate | cytoplasm | 1.1.1.205 | C406_RS0117695 | -
GMP Synthase | ATP + L-glutamine + Water + Xanthosine 5-phosphate → AMP + L-glutamate + GMP + 2 proton + Diphosphate | cytoplasm | 6.3.5.2 | - | -
Guanylate Kinase (GMP:ATP) | ATP + GMP ⇌ ADP + GDP | cytoplasm | 2.7.4.8 | C406_RS0111660 | -
guanylate kinase (GMPdATP) | dATP + GMP ⇌ dADP + GDP | cytoplasm | 2.7.4.8 | C406_RS0111660 | -
Nucleoside-Diphosphate Kinase (ATP:dADP) | ATP + dADP ⇌ ADP + dATP | cytoplasm | 2.7.4.6 | C406_RS0116890 | -
ATP:AMP Phosphotransferase Ec:2.7.4.11 | ATP + dAMP(2-) ⇌ ADP + dADP | cytoplasm | 2.7.4.11 | C406_RS0115140 | -
5-Nucleotidase (GMP) | GMP + Water → Guanosine + hydrogenphosphate | cytoplasm | 3.1.3.5 | C406_RS0117080 or C406_RS19870 | -
5-Nucleotidase (XMP) | Water + Xanthosine 5-phosphate → hydrogenphosphate + xanthosine | cytoplasm | 3.1.3.5 | C406_RS0117080 or C406_RS19870 | -
Purine-Nucleoside Phosphorylase (Xanthosine) | hydrogenphosphate + xanthosine ⇌ alpha-D-Ribose 1-phosphate + Xanthine | cytoplasm | 2.4.2.-, 2.4.2.1 | C406_RS0100680 | -
Purine-Nucleoside Phosphorylase (Adenosine) | Adenosine + hydrogenphosphate ⇌ Adenine + alpha-D-Ribose 1-phosphate | cytoplasm | 2.4.2.1 | C406_RS0100680 | -
adenine deaminase | Adenine + Water + proton → Hypoxanthine + Ammonium | cytoplasm | 3.5.4.2 | C406_RS0116255 or C406_RS0104660 | -
Nucleoside-Diphosphate Kinase (ATP:GDP) | ATP + GDP ⇌ ADP + GTP | cytoplasm | 2.7.4.6 | C406_RS0116890 | -
Nucleoside-Diphosphate Kinase (ATP:UDP) | ATP + UDP ⇌ ADP + UTP | cytoplasm | 2.7.4.6 | C406_RS0116890 | -
CTP Synthase (NH3) | ATP + Ammonium + UTP → ADP + CTP + 2 proton + hydrogenphosphate | cytoplasm | 6.3.4.2 | C406_RS0118370 | -
UTPcytidine 5-phosphotransferase | Cytidine + UTP → CMP + proton + UDP | cytoplasm | 2.7.1.48 | C406_RS0108480 | -
5-Nucleotidase (AMP) | AMP + Water → Adenosine + hydrogenphosphate | cytoplasm | 3.1.3.5 | C406_RS0117080 or C406_RS19870 | -
Ribonucleoside-Diphosphate Reductase (ADP) | ADP + Reduced thioredoxin → dADP + Water + Oxidized thioredoxin | cytoplasm | 1.17.4.1 | C406_RS0104575 or C406_RS0104570 | -
Ribonucleoside-Diphosphate Reductase (GDP) | GDP + Reduced thioredoxin → dGDP + Water + Oxidized thioredoxin | cytoplasm | 1.17.4.1 | C406_RS0104575 or C406_RS0104570 | -
Deoxyguanylate Kinase (dGMP:ATP) | ATP + dGMP ⇌ ADP + dGDP | cytoplasm | 2.7.4.12, 2.7.4.13, 2.7.4.8 | C406_RS0111660 | -
Nucleoside-Diphosphate Kinase (ATP:dGDP) | ATP + dGDP ⇌ ADP + dGTP | cytoplasm | 2.7.4.6 | C406_RS0116890 | -
Nucleoside triphosphate tripolyhydrolase | dGTP + Water → Deoxyguanosine + triphosphate(5-) | cytoplasm | 3.1.5.1 | C406_RS0116460 | -
ATP:Deoxyguanosine 5-Phosphotransferase | ATP + Deoxyguanosine → ADP + dGMP + proton | cytoplasm | 2.7.1.113 | (C406_RS0117740 or C406_RS0117745) and (C406_RS0117740 or C406_RS0117745) | -
5-Nucleotidase (dGMP) | dGMP + Water → Deoxyguanosine + hydrogenphosphate | cytoplasm | 3.1.3.5, 3.1.3.89 | C406_RS0117080 or C406_RS19870 | -
adenylate kinase (Inorganic triphosphate) | AMP + triphosphate(5-) ⇌ ADP + Diphosphate | cytoplasm | 2.7.4.3 | C406_RS0115140 | -
Ribonucleoside-Diphosphate Reductase (UDP) | Reduced thioredoxin + UDP → dUDP + Water + Oxidized thioredoxin | cytoplasm | 1.17.4.1 | C406_RS0104575 or C406_RS0104570 | -
Nucleoside-Diphosphate Kinase (ATP:dUDP) | ATP + dUDP ⇌ ADP + dUTP | cytoplasm | 2.7.4.6 | C406_RS0116890 | -
Thymidine Kinase (ATP:Thymidine) | ATP + Thymidine → ADP + dTMP + proton | cytoplasm | 2.7.1.145, 2.7.1.21 | C406_RS0118410 | -
uridylate kinase (UMP) | ATP + UMP → ADP + UDP | cytoplasm | 2.7.4.22 | - | -
ITPcytidine 5-phosphotransferase | Cytidine + ITP(3-) → CMP + proton + IDP(3-) | cytoplasm | 2.7.4.14 | C406_RS0109445 | -
Nucleoside-Diphosphate Kinase (ATP:IDP) | ATP + IDP(3-) ⇌ ADP + ITP(3-) | cytoplasm | 2.7.4.6 | C406_RS0116890 | -
Deoxyadenosine Kinase | ATP + 2-deoxyadenosine → ADP + dAMP(2-) + proton | cytoplasm | 2.7.1.145, 2.7.1.74, 2.7.1.76 | (C406_RS0117745 or C406_RS0117740) and (C406_RS0117745 or C406_RS0117740) | -
5-Nucleotidase (dAMP) | dAMP(2-) + Water → 2-deoxyadenosine + hydrogenphosphate | cytoplasm | 3.1.3.5, 3.1.3.89 | C406_RS19870 or C406_RS0117080 | -

Genes: C406_RS0116255, C406_RS0104660, C406_RS0115140, C406_RS0115640, C406_RS0109635, C406_RS0101320, C406_RS0118370, C406_RS0108480, C406_RS0109445, C406_RS0117745, C406_RS0117740, C406_RS0111660, C406_RS0108795, C406_RS0118410, C406_RS0100680, C406_RS0109610, C406_RS0117695, C406_RS0116890, C406_RS0117080, C406_RS19870, C406_RS0116460, C406_RS0104575, C406_RS0104570, C406_RS0100645